Mycolic acid biosynthesis in Thermobispora bispora DSM 43833

Class: Lipid metabolism. Proteins placed by automatic annotation (unreviewed entries).

Member: enoyl-[acyl-carrier-protein] reductase (NADH) (EC 1.3.1.9). Genes: Tbis_1940 (D6Y1P6)
  a 2,3-saturated acyl-[ACP] + NAD(+) = a (2E)-enoyl-[ACP] + NADH + H(+) [RHEA:10240]
